Momilactone biosynthesis

Organism: Selaginella moellendorffii
Source: Plant Reactome R-SMO-1119308; GO: diterpene phytoalexin biosynthetic process (GO:0051502)

Inferred computationally, by protein orthology, from the curated rice pathway; names of forms and residue numbers follow that pathway's proteins.

Parent pathway: Secondary metabolism

Steps (the source gives no order):

Reaction 1: geranylgeranyl diphosphate->syn-copalyl diphosphate
Reaction: geranylgeranyl diphosphate -> syn-copalyl diphosphate
Compartment: plastid stroma
Catalyst: Homologues of ent-kaurene synthase (LOC_OS04G09900.1)
Where:
  geranylgeranyl diphosphate = 2-trans,6-trans,10-trans-geranylgeranyl diphosphate
  syn-copalyl diphosphate = 5alpha,9beta,10alpha-labda-8(20),13-dien-15-yl diphosphate
  Homologues of ent-kaurene synthase (LOC_OS04G09900.1) = any of CPS1, LOC9658264, LOC9635392, LOC9658453

Reaction 2: 3beta-Hydroxy-9beta-pimara-7,15-diene-19,6beta-olide->momilactone A
Reaction: 3beta-Hydroxy-9beta-pimara-7,15-diene-19,6beta-olide -> momilactone A
Compartment: plastid stroma
Catalyst: Homologues of sex determination protein tasselseed-2 (LOC_OS04G10010.1)
Where:
  Homologues of sex determination protein tasselseed-2 (LOC_OS04G10010.1) = any of LOC9632118, LOC9655813

Participating genes (6): CPS1, LOC9632118, LOC9635392, LOC9655813, LOC9658264, LOC9658453